Organism: Colletotrichum higginsianum IMI 349063. Proteins placed by automatic annotation (unreviewed entries).

Sub-pathway: L-glutamate from L-proline
Step 2 of 2: L-glutamate gamma-semialdehyde dehydrogenase (EC 1.2.1.88). Genes: CH63R_11734 (H1VKJ1), CH63R_10525 (A0A1B7Y354)
  L-glutamate 5-semialdehyde + NAD(+) + H2O = L-glutamate + NADH + 2 H(+) [RHEA:30235]

Pathway: L-proline degradation into L-glutamate (amino-acid degradation) in Colletotrichum higginsianum IMI 349063.
